ENO3: predicted functional interactions
Reactome functional interaction network. Organism: Homo sapiens.

- ENO3 has a predicted functional interaction (classifier score) with ALDOA (0.98), ENO1 (0.93), ENO2 (0.99), GAPDH (0.98), GPI (0.96), NME2 (0.89), PGAM1 (0.92), PGAM2 (0.91), PGK1 (1.00), PGK2 (0.96), PGM1 (0.92), PKM (0.96), SOD1 (0.94), TKT (0.89), TPI1 (0.97).